Organism: Cynoglossus semilaevis. Proteins placed by automatic annotation (unreviewed entries).

Member: 17beta-estradiol 17-dehydrogenase (EC 1.1.1.62). Genes: ENSCSEG00000017252.1 (A0A3P8WHR2)
  17beta-estradiol + NADP(+) = estrone + NADPH + H(+) [RHEA:24616]
  17beta-estradiol + NAD(+) = estrone + NADH + H(+) [RHEA:24612]

Pathway: estrogen biosynthesis (steroid biosynthesis) in Cynoglossus semilaevis.
